A KEGG organism pathway
Organism: Actinoplanes friuliensis (Prokaryotes > Bacteria > Actinomycetota > Actinoplanes)
The steps and any description are KEGG's general ones. This genome's genes are matched to them by orthology.

## Reactions
* 3-Hydroxy-3-(4-methylpent-3-en-1-yl)glutaryl-CoA => 7-Methyl-3-oxo-6-octenoyl-CoA. 3-Hydroxy-3-(4-methylpent-3-en-1-yl)glutaryl-CoA <=> 7-Methyl-3-oxo-6-octenoyl-CoA + Acetate (R08090, EC 4.1.3.4). Catalysed by hydroxymethylglutaryl-CoA lyase: AFR_00175, AFR_17570.
* 7-Methyl-3-oxo-6-octenoyl-CoA => 5-Methylhex-4-enoyl-CoA. 7-Methyl-3-oxo-6-octenoyl-CoA + CoA <=> 5-Methylhex-4-enoyl-CoA + Acetyl-CoA (R08091, EC 2.3.1.16). Catalysed by acetyl-CoA acyltransferase: AFR_35200, AFR_42355, AFR_19520.
* (2E)-5-Methylhexa-2,4-dienoyl-CoA => 3-Hydroxy-5-methylhex-4-enoyl-CoA. (2E)-5-Methylhexa-2,4-dienoyl-CoA + H2O <=> 3-Hydroxy-5-methylhex-4-enoyl-CoA (R08093, EC 4.2.1.17). Catalysed by enoyl-CoA hydratase: AFR_37065.
* 5-Methyl-3-oxo-4-hexenoyl-CoA => 3-Methylcrotonyl-CoA. 5-Methyl-3-oxo-4-hexenoyl-CoA + CoA <=> 3-Methylcrotonyl-CoA + Acetyl-CoA (R08095, EC 2.3.1.16). Catalysed by acetyl-CoA acyltransferase: AFR_35200, AFR_42355, AFR_19520.
* cis-2-Methyl-5-isopropylhexa-2,5-dienoyl-CoA => 3-Hydroxy-2,6-dimethyl-5-methylene-heptanoyl-CoA. cis-2-Methyl-5-isopropylhexa-2,5-dienoyl-CoA + H2O <=> 3-Hydroxy-2,6-dimethyl-5-methylene-heptanoyl-CoA (R06411, EC 4.2.1.17). Catalysed by enoyl-CoA hydratase: AFR_37065.
* trans-2-Methyl-5-isopropylhexa-2,5-dienoyl-CoA => 3-Hydroxy-2,6-dimethyl-5-methylene-heptanoyl-CoA. trans-2-Methyl-5-isopropylhexa-2,5-dienoyl-CoA + H2O <=> 3-Hydroxy-2,6-dimethyl-5-methylene-heptanoyl-CoA (R06412, EC 4.2.1.17). Catalysed by enoyl-CoA hydratase: AFR_37065.
* Citronellyl-CoA => Geranoyl-CoA. Citronellyl-CoA + Acceptor <=> Geranoyl-CoA + Reduced acceptor (R08089, EC 1.3.99.-). Catalysed by citronellyl-CoA dehydrogenase: AFR_28375.

The pathway described above: Pinene, camphor and geraniol degradation - Actinoplanes friuliensis
KEGG pathway afs00907
Class: Metabolism > Metabolism of terpenoids and polyketides
